Pyridoxal 5'-phosphate biosynthesis in Coniella lustricola

Class: Cofactor biosynthesis. Proteins placed by automatic annotation (unreviewed entries).

Member: pyridoxal 5'-phosphate synthase (glutamine hydrolyzing) (EC 4.3.3.6). Genes: BD289DRAFT_358244 (A0A2T3ANJ3)
  aldehydo-D-ribose 5-phosphate + D-glyceraldehyde 3-phosphate + L-glutamine = pyridoxal 5'-phosphate + L-glutamate + phosphate + 3 H2O + H(+) [RHEA:31507]
